MapMan bin: Nucleotide metabolism > pyrimidines > de novo biosynthesis > aspartate transcarbamoylase
Species: Sequoiadendron giganteum
Database: MapMan bin assignment (PLAZA 5.0)
Identifier: 6.2.1.2
Parent bin: Nucleotide metabolism > pyrimidines > de novo biosynthesis

Genes assigned to this bin (2):
- SEGI_29547
- SEGI_37825
